L-phenylalanine biosynthesis in Mucilaginibacter limnophilus

Class: Amino-acid biosynthesis. Proteins placed by automatic annotation (unreviewed entries).

Sub-pathway: phenylpyruvate from prephenate
Step 1 of 1: prephenate dehydratase (EC 4.2.1.51). Genes: EOD41_01150 (A0A3S2VA76)
  prephenate + H(+) = 3-phenylpyruvate + CO2 + H2O [RHEA:21648]
